One subsystem of EMBL GEMs Streptomyces viridochromogenes DSM 40736, a genome-scale metabolic model of Streptomyces viridochromogenes DSM 40736: 4 reactions and 3 genes.
The model file names no subsystems; reactions are grouped by the subsystem or pathway that their identifiers have in BiGG, VMH, KEGG or MetaCyc, so a group may be only a fragment of its pathway.

1. Galactose 1 phosphate uridylyltransferase, EC 2.7.7.64
   Alpha-D-Galactose 1-phosphate + H+ + UTP ⇌ Diphosphate + UDPgalactose  (cytosol)
   Genes: WP_003990819.1

2. Raffinose galactohydrolase, EC 3.2.1.22
   H2O + Raffinose → D-Galactose + Sucrose  (cytosol)
   Genes: WP_039934178.1

3. Beta-glucuronidase (tryptophanyl)
   H2O + Tryptophanyl-beta-D-glucuronide → D-Glucuronate + H+ + L-Tryptophan  (cytosol)
   Genes: WP_003994522.1

4. Glucuronosyltransferase (tryptophanyl)
   L-Tryptophan + UDP-D-glucuronate ⇌ UDP + Tryptophanyl-beta-D-glucuronide  (cytosol)

Genes: WP_003990819.1, WP_003994522.1, WP_039934178.1

Subsystem: Galactose metabolism